A KEGG organism pathway
Organism: Selenomonas dianae (Prokaryotes > Bacteria > other Bacillota > Selenomonas)
Derived from the reference map by orthology, which does not show that the pathway is active here.

[Reactions]
- Phosphoenolpyruvate <=> 3-Phosphonopyruvate (R00661, EC 5.4.2.9). Catalysed by phosphoenolpyruvate phosphomutase / 2-hydroxyethylphosphonate cytidylyltransferase: aepX (QU667_11285).
- 3-Phosphonopyruvate => Phosphonoacetaldehyde. 3-Phosphonopyruvate <=> Phosphonoacetaldehyde + CO2 (R04053, EC 4.1.1.82). Catalysed by phosphonopyruvate decarboxylase: aepY (QU667_11315).
- 2-Aminoethylphosphonate => Phosphonoacetaldehyde. 2-Aminoethylphosphonate + Pyruvate <=> Phosphonoacetaldehyde + L-Alanine (R04152, EC 2.6.1.37). Catalysed by 2-aminoethylphosphonate-pyruvate transaminase: QU667_11290.

This pathway is Phosphonate and phosphinate metabolism - Selenomonas dianae.
KEGG pathway sdia00440
Class: Metabolism > Metabolism of other amino acids
